L-phenylalanine degradation in Hymenobacter perfusus

Class: Amino-acid degradation. Proteins placed by automatic annotation (unreviewed entries).

Sub-pathway: acetoacetate and fumarate from L-phenylalanine
Step 1 of 6: phenylalanine 4-monooxygenase (EC 1.14.16.1). Genes: phhA (EI293_10860, A0A428KAH9)
  (6R)-L-erythro-5,6,7,8-tetrahydrobiopterin + L-phenylalanine + O2 = (4aS,6R)-4a-hydroxy-L-erythro-5,6,7,8-tetrahydrobiopterin + L-tyrosine [RHEA:20273]

Not placed at a step:
Other members. Genes: fahA (EI293_17260, A0A3R9NZS1)
